FMN biosynthesis in Azoarcus olearius

Class: Cofactor biosynthesis. Proteins placed by automatic annotation (unreviewed entries).

Sub-pathway: FMN from riboflavin (ATP route)
Step 1 of 1: riboflavin kinase (EC 2.7.1.26); FAD synthase (EC 2.7.7.2). Genes: ribF (azo1206, A1K4R8)
  riboflavin + ATP = FMN + ADP + H(+) [RHEA:14357]
  FMN + ATP + H(+) = FAD + diphosphate [RHEA:17237]
